Glycerophospholipid metabolism in Kingella potus

Class: Membrane lipid metabolism. Proteins placed by automatic annotation (unreviewed entries).

Member: glycerol-3-phosphate dehydrogenase [NAD(P)(+)] (EC 1.1.1.94); glycerol-3-phosphate dehydrogenase (NAD(+)) (EC 1.1.1.8). Genes: gpsA (NCTC13336_01029, A0A377R0L2)
  sn-glycerol 3-phosphate + NAD(+) = dihydroxyacetone phosphate + NADH + H(+) [RHEA:11092]
  sn-glycerol 3-phosphate + NADP(+) = dihydroxyacetone phosphate + NADPH + H(+) [RHEA:11096]
